Organism: Agreia pratensis. Proteins placed by automatic annotation (unreviewed entries).

Member: molybdopterin molybdotransferase (EC 2.10.1.1). Genes: SAMN06296010_0131 (A0A1X7I4J0), SAMN06296010_1276 (A0A1X7JDJ5)
  adenylyl-molybdopterin + molybdate = Mo-molybdopterin + AMP + H(+) [RHEA:35047]
Member: GTP 3',8-cyclase (EC 4.1.99.22). Genes: moaA (SAMN06296010_0126, A0A1X7I4A4)
  GTP + AH2 + S-adenosyl-L-methionine = (8S)-3',8-cyclo-7,8-dihydroguanosine 5'-triphosphate + 5'-deoxyadenosine + L-methionine + A + H(+) [RHEA:49576]
Member: cyclic pyranopterin monophosphate synthase (EC 4.6.1.17). Genes: moaC (SAMN06296010_0132, A0A1X7I4N7)
  (8S)-3',8-cyclo-7,8-dihydroguanosine 5'-triphosphate = cyclic pyranopterin phosphate + diphosphate [RHEA:49580]

Pathway: molybdopterin biosynthesis (cofactor biosynthesis) in Agreia pratensis.
